Target: Tm9sf4
Organism: Rattus norvegicus (translated from human by orthology)
Identifier: Q4KLL4
Protein name: Transmembrane 9 superfamily member 4

Regulation collected from pathway and interaction resources:
- A6HC66 represses transcription of Tm9sf4 [SIGNOR; PMID 25961573]